Ptpn2
Organism: Mus musculus (translated from human by orthology)
Modification: dephosphorylation
Protein name: Tyrosine-protein phosphatase non-receptor type 2

Substrates and sites (the sources may list a subunit or partner of the modifying enzyme):
1. Cav1: Tyr14 [DEPOD; PMID 20940300]
2. Fyn: Tyr420 [SIGNOR; PMID 22080863]
3. Ghr: Tyr341 [SIGNOR; PMID 12907755]; Tyr498 [SIGNOR; PMID 12907755]; Tyr545 [SIGNOR; PMID 12907755]; Tyr577 [SIGNOR; PMID 12907755]
4. Gja1: Tyr247 [SIGNOR; PMID 24849651]; Tyr265 [SIGNOR; PMID 24849651]
5. Insr: Tyr989 [SIGNOR; PMID 10734133]; Tyr1001 [HPRD, SIGNOR; PMID 15632081, 10734133]; Tyr1175 [SIGNOR; PMID 10734133]; Tyr1179 [SIGNOR; PMID 10734133, 12612081, 30230471]; Tyr1180 [SIGNOR; PMID 10734133, 12612081, 1373652, 30230471]
6. Jak1: Tyr1033 [SIGNOR; PMID 11909529]; Tyr1034 [SIGNOR; PMID 11909529]
7. Kdr: Tyr994 [SIGNOR; PMID 18840653]; Tyr1052 [SIGNOR; PMID 18840653]; Tyr1057 [SIGNOR; PMID 18840653, 29955047]; Tyr1173 [SIGNOR; PMID 29955047]; Tyr1212 [SIGNOR; PMID 18840653]
8. Met: Tyr1232 [SIGNOR; PMID 18819921]; Tyr1233 [SIGNOR; PMID 18819921]
9. Pdgfrb: Tyr579 [HPRD; PMID 14966296, 15588985]; Tyr751 [HPRD; PMID 14966296, 15588985]; Tyr770 [SIGNOR; PMID 14966296]; Tyr771 [DEPOD, HPRD, SIGNOR; PMID 14966296, 15588985]; Tyr1020 [SIGNOR; PMID 14966296]; Tyr1021 [DEPOD, HPRD, SIGNOR; PMID 14966296, 15588985]
10. Shc1: Tyr239 [DEPOD; PMID 9488479]; Tyr349 [HPRD, SIGNOR; PMID 15588985, 9488479]
11. Stat1: Tyr701 [SIGNOR; PMID 12138178]
12. Stat3: Tyr705 [SIGNOR; PMID 12138178, 15780598]
13. Wasl: Tyr253 [SIGNOR; PMID 16293614]